Pathway: Carbon fixation in photosynthetic organisms - Solanum dulcamara (climbing nightshade)
KEGG pathway sdul00710
Organism: Solanum dulcamara (climbing nightshade) (Eukaryotes > Plants > Eudicots > Nightshade family)
Derived from the reference map by orthology, which does not show that the pathway is active here.
Class: Metabolism > Energy metabolism

Reductive pentose phosphate cycle (Calvin cycle) (module M00165, complete in this genome)
(1) CO2 + D-Ribulose 1,5-bisphosphate => 3-Phospho-D-glycerate. D-Ribulose 1,5-bisphosphate + CO2 + H2O <=> 2 3-Phospho-D-glycerate (R00024, EC 4.1.1.39). Catalysed by ribulose-bisphosphate carboxylase large chain: rbcL (33910555), 129882463; ribulose-bisphosphate carboxylase small chain: 129891173, 129891174, 129894222, 129873275, 129874037.
(2) 3-Phospho-D-glycerate => 3-Phospho-D-glyceroyl phosphate. ATP + 3-Phospho-D-glycerate <=> ADP + 3-Phospho-D-glyceroyl phosphate (R01512, EC 2.7.2.3). Catalysed by phosphoglycerate kinase: 129891658, 129891659, 129882023.
(3) 3-Phospho-D-glyceroyl phosphate => D-Glyceraldehyde 3-phosphate. D-Glyceraldehyde 3-phosphate + Orthophosphate + NAD+ <=> 3-Phospho-D-glyceroyl phosphate + NADH + H+ (R01061, EC 1.2.1.12). Catalysed by glyceraldehyde 3-phosphate dehydrogenase (phosphorylating): 129876621, 129900309, 129870043, 129880456, 129893830. Alternatively: D-Glyceraldehyde 3-phosphate + Orthophosphate + NADP+ <=> 3-Phospho-D-glyceroyl phosphate + NADPH + H+ (R01063, EC 1.2.1.13). Catalysed by glyceraldehyde-3-phosphate dehydrogenase (NADP+) (phosphorylating): 129904335, 129869982, 129881645, 129874292.
(4) D-Glyceraldehyde 3-phosphate <=> Glycerone phosphate (R01015, EC 5.3.1.1). Catalysed by triosephosphate isomerase (TIM): 129885352, 129876627, 129901369, 129871543, 129871544.
(5) D-Glyceraldehyde 3-phosphate + Glycerone phosphate => D-Fructose 1,6-bisphosphate. D-Fructose 1,6-bisphosphate <=> Glycerone phosphate + D-Glyceraldehyde 3-phosphate (R01068, EC 4.1.2.13). Catalysed by fructose-bisphosphate aldolase, class I: 129885400, 129876667, 129879907, 129891899, 129872264, 129882109, 129872983.
(6) D-Fructose 1,6-bisphosphate => D-Fructose 6-phosphate. D-Fructose 1,6-bisphosphate + H2O <=> D-Fructose 6-phosphate + Orthophosphate (R00762, EC 3.1.3.11). Catalysed by fructose-1,6-bisphosphatase I: 129885718, 129904123, 129879904, 129882332, 129875916, 129875917.
(7) D-Fructose 6-phosphate + D-Glyceraldehyde 3-phosphate <=> D-Erythrose 4-phosphate + D-Xylulose 5-phosphate (R01067, EC 2.2.1.1). Catalysed by transketolase: 129880754, 129876010.
(8) D-Erythrose 4-phosphate + Glycerone phosphate => Sedoheptulose 1,7-bisphosphate. Sedoheptulose 1,7-bisphosphate <=> Glycerone phosphate + D-Erythrose 4-phosphate (R01829, EC 4.1.2.13). Catalysed by fructose-bisphosphate aldolase, class I: 129885400, 129876667, 129879907, 129891899, 129872264, 129882109, 129872983.
(9) From the product of step 7: D-Erythrose 4-phosphate + D-Fructose 6-phosphate => Sedoheptulose 7-phosphate + D-Glyceraldehyde 3-phosphate. Sedoheptulose 7-phosphate + D-Glyceraldehyde 3-phosphate <=> D-Erythrose 4-phosphate + D-Fructose 6-phosphate (R08575, EC 2.2.1.2). Catalysed by transaldolase: 129889891, 129870212.
(10) From the product of step 8: Sedoheptulose 1,7-bisphosphate => Sedoheptulose 7-phosphate. Sedoheptulose 1,7-bisphosphate + H2O <=> Sedoheptulose 7-phosphate + Orthophosphate (R01845, EC 3.1.3.37). Catalysed by sedoheptulose-bisphosphatase: 129880880.
(11) Sedoheptulose 7-phosphate + D-Glyceraldehyde 3-phosphate <=> D-Ribose 5-phosphate + D-Xylulose 5-phosphate (R01641, EC 2.2.1.1). Catalysed by transketolase: 129880754, 129876010.
(12) D-Ribose 5-phosphate <=> D-Ribulose 5-phosphate (R01056, EC 5.3.1.6). Catalysed by ribose 5-phosphate isomerase A: 129886318, 129879881, 129871301, 129872885.
(13) From the product of step 11: D-Xylulose 5-phosphate => D-Ribulose 5-phosphate. D-Ribulose 5-phosphate <=> D-Xylulose 5-phosphate (R01529, EC 5.1.3.1). Catalysed by ribulose-phosphate 3-epimerase: 129887463, 129880195, 129893953.
(14) D-Ribulose 5-phosphate => D-Ribulose 1,5-bisphosphate. ATP + D-Ribulose 5-phosphate <=> ADP + D-Ribulose 1,5-bisphosphate (R01523, EC 2.7.1.19). Catalysed by phosphoribulokinase: 129889667.

C4-dicarboxylic acid cycle, NAD - malic enzyme type (module M00171, complete in this genome)
(1) Phosphoenolpyruvate => Oxaloacetate. Orthophosphate + Oxaloacetate <=> H2O + Phosphoenolpyruvate + CO2 (R00345, EC 4.1.1.31). Catalysed by phosphoenolpyruvate carboxylase: 129891265, 129870169, 129893184, 129871749, 129876011.
(2) Oxaloacetate <=> L-Aspartate. L-Aspartate + 2-Oxoglutarate <=> Oxaloacetate + L-Glutamate (R00355, EC 2.6.1.1). Catalysed by aspartate aminotransferase, cytoplasmic: 129889434, 129893470; aspartate aminotransferase, mitochondrial: 129877767, 129892425.
(3) L-Aspartate <=> Oxaloacetate. Reaction R00355 (129889434, 129893470, 129877767, 129892425), as in step 2 of module M00171.
(4) Oxaloacetate => (S)-Malate. (S)-Malate + NAD+ <=> Oxaloacetate + NADH + H+ (R00342, EC 1.1.1.37). Catalysed by malate dehydrogenase: 129883139, 129884785; malate dehydrogenase: 129885677, 129892169, 129870655, 129893101, 129873375, 129883212, 129896303.
(5) (S)-Malate => Pyruvate. (S)-Malate + NAD+ <=> Pyruvate + CO2 + NADH + H+ (R00214, EC 1.1.1.39). Catalysed by malate dehydrogenase (decarboxylating): 129886596, 129888952.
(6) Pyruvate <=> L-Alanine. L-Alanine + 2-Oxoglutarate <=> Pyruvate + L-Glutamate (R00258, EC 2.6.1.2). Catalysed by alanine transaminase: 129900903, 129895972, 129895973; glutamate--glyoxylate aminotransferase: 129885220, 129880380.
(7) L-Alanine <=> Pyruvate. Reaction R00258 (129900903, 129895972, 129895973, 129885220, 129880380), as in step 6 of module M00171.
(8) Pyruvate => Phosphoenolpyruvate. ATP + Pyruvate + Orthophosphate <=> AMP + Phosphoenolpyruvate + Diphosphate (R00206, EC 2.7.9.1). Catalysed by pyruvate, orthophosphate dikinase: 129887204, 129887205.

C4-dicarboxylic acid cycle, NADP - malic enzyme type (module M00172, complete in this genome)
(1) Phosphoenolpyruvate => Oxaloacetate. Reaction R00345 (129891265, 129870169, 129893184, 129871749, 129876011), as in step 1 of module M00171.
(2) Oxaloacetate => (S)-Malate. (S)-Malate + NADP+ <=> Oxaloacetate + NADPH + H+ (R00343, EC 1.1.1.82). Catalysed by malate dehydrogenase (NADP+): 129899373.
(3) (S)-Malate <=> Pyruvate + CO2. (S)-Malate + NADP+ <=> Pyruvate + CO2 + NADPH + H+ (R00216, EC 1.1.1.40). Catalysed by malate dehydrogenase (oxaloacetate-decarboxylating)(NADP+): 129900094, 129889291, 129870982, 129880649, 129896571.
(4) Pyruvate => Phosphoenolpyruvate. Reaction R00206 (129887204, 129887205), as in step 8 of module M00171.

Further reactions
  Oxaloacetate => Phosphoenolpyruvate. ATP + Oxaloacetate <=> ADP + Phosphoenolpyruvate + CO2 (R00341, EC 4.1.1.49). Catalysed by phosphoenolpyruvate carboxykinase (ATP): 129889808, 129904017.

Compounds on the reference map, across all species
H2O; CO2; Pyruvate; Oxaloacetate; L-Alanine; L-Aspartate; Phosphoenolpyruvate; D-Fructose 6-phosphate; Glycerone phosphate; D-Ribose 5-phosphate; D-Glyceraldehyde 3-phosphate; (S)-Malate; 3-Phospho-D-glycerate; D-Ribulose 5-phosphate; D-Xylulose 5-phosphate; 3-Phospho-D-glyceroyl phosphate; D-Erythrose 4-phosphate; D-Fructose 1,6-bisphosphate; Sedoheptulose 1,7-bisphosphate; D-Ribulose 1,5-bisphosphate; Sedoheptulose 7-phosphate

Modules complete in this genome
  C4-dicarboxylic acid cycle, phosphoenolpyruvate carboxykinase type (M00170)
  C4-dicarboxylic acid cycle, NAD - malic enzyme type (M00171)
  C4-dicarboxylic acid cycle, NADP - malic enzyme type (M00172)
  CAM (Crassulacean acid metabolism), dark (M00168)
  Reductive pentose phosphate cycle (Calvin cycle) (M00165)
  CAM (Crassulacean acid metabolism), light (M00169)

Related pathways
  Glycolysis / Gluconeogenesis; Phenylalanine, tyrosine and tryptophan biosynthesis; Glyoxylate and dicarboxylate metabolism
